Organism: Asparagus officinalis

Inferred computationally, by protein orthology, from the curated rice pathway; names of forms and residue numbers follow that pathway's proteins.

Steps in order:

1. Mannokinase
Inputs: Man + ATP
Outputs: Man6P + ADP
Compartment: cytosol
Catalysed by: Homologues of hexokinase 3 (LOC_OS01G71320), mannokinase activity (EC 2.7.1.7)
Where:
  Man = D-mannopyranose
  Man6P = D-mannopyranose 6-phosphate(2-)
  Homologues of hexokinase 3 (LOC_OS01G71320) = any of LOC109843425, LOC109848950
Leads to: step 3, step 2
Leads on, in another pathway, to: mannose-6-phosphate->fructose-6-phosphate

2. Conversion of F6P to M6P
Inputs: Fru(6)P
Outputs: Man6P
Compartment: cytosol
Catalysed by: Homologues of mannose-6-phosphate isomerase, mannose-6-phosphate isomerase activity (EC 5.3.1.8)
Where:
  Fru(6)P = beta-D-fructofuranose 6-phosphate(2-)
  Homologues of mannose-6-phosphate isomerase = any of A4U43_C06F11180, LOC109829149
Follows, from another pathway: Conversion of G6P to F6P
Leads to: step 3

3. Conversion of M6P to M1P
Inputs: Man6P
Outputs: alpha-D-mannose 1-phosphate
Compartment: cytosol
Catalysed by: LOC109819845, phosphomannomutase activity (EC 5.4.2.8)
Leads on, in another pathway, to: Conversion of M1P to GDP-mannose

Participating genes (5): A4U43_C06F11180, LOC109819845, LOC109829149, LOC109843425, LOC109848950

Name of the pathway: GDP-mannose metabolism
Plant Reactome R-AOF-1119628

Parent pathway: Carbohydrate metabolism